# Sopen03g040660 targets

Organism: Solanum pennellii
Source: PlantRegMap
Method: promoter scan with the factor's binding motif, no further support

Genes with the motif in their promoter (939):
Sopen10g012390, Sopen05g009920, Sopen09g012130, Sopen11g013780, Sopen06g030880, Sopen00g002650, Sopen09g005290, Sopen10g004610, Sopen11g013150, Sopen03g018050, Sopen12g006580, Sopen08g010360, Sopen03g003400, Sopen08g020660, Sopen11g027380, Sopen11g024250, Sopen10g019540, Sopen10g036160, Sopen10g010230, Sopen00g005500, Sopen05g005770, Sopen08g007690, Sopen05g032170, Sopen11g027550, Sopen06g035440,
Sopen11g014180, Sopen01g001940, Sopen05g032220, Sopen00g007510, Sopen02g017620, Sopen06g018680, Sopen02g002040, Sopen01g033710, Sopen03g024300, Sopen02g026670, Sopen06g028270, Sopen07g015130, Sopen10g013200, Sopen11g015380, Sopen08g001170, Sopen03g019260, Sopen11g012090, Sopen03g027190, Sopen09g006090, Sopen03g028310, Sopen12g011040, Sopen01g012850, Sopen10g004460, Sopen11g025170, Sopen11g018270,
Sopen12g030980, Sopen10g002680, Sopen09g032330, Sopen08g005940, Sopen12g012630, Sopen10g012430, Sopen08g023080, Sopen11g008480, Sopen11g001690, Sopen06g024930, Sopen02g030810, Sopen00g001150, Sopen09g025820, Sopen02g019300, Sopen06g010430, Sopen12g026790, Sopen08g024420, Sopen07g025120, Sopen10g034600, Sopen07g007240, Sopen09g011200, Sopen00g004030, Sopen07g003500, Sopen08g013580, Sopen11g013050,
Sopen07g020790, Sopen04g033930, Sopen02g003780, Sopen08g009510, Sopen05g023500, Sopen06g030350, Sopen05g028290, Sopen11g018620, Sopen09g013950, Sopen04g026990, Sopen12g012300, Sopen09g032400, Sopen07g008260, Sopen06g010550, Sopen04g022380, Sopen03g021480, Sopen03g012460, Sopen04g003600, Sopen08g001410, Sopen05g024830, Sopen08g006530, Sopen03g027220, Sopen12g013750, Sopen08g013920, Sopen05g017000,
Sopen08g019100, Sopen12g030760, Sopen04g020020, Sopen05g026480, Sopen12g009170, Sopen01g035020, Sopen08g028460, Sopen08g013560, Sopen07g024890, Sopen11g026930, Sopen02g019010, Sopen05g025050, Sopen04g013470, Sopen04g002850, Sopen09g011740, Sopen07g015330, Sopen08g001990, Sopen09g015480, Sopen08g004200, Sopen09g012480, Sopen03g014130, Sopen07g033390, Sopen01g023290, Sopen12g001030, Sopen01g051400,
Sopen06g010200, Sopen02g022950, Sopen00g007280, Sopen07g023480, Sopen10g014080, Sopen06g018730, Sopen12g004900, Sopen01g030960, Sopen10g032320, Sopen07g030630, Sopen07g013150, Sopen06g013630, Sopen09g011620, Sopen09g034960, Sopen03g006440, Sopen03g013260, Sopen05g027050, Sopen02g007560, Sopen12g031150, Sopen09g034700, Sopen10g010960, Sopen01g006250, Sopen10g005540, Sopen07g004550, Sopen11g016050,
Sopen03g007440, Sopen00g008470, Sopen00g008080, Sopen01g013440, Sopen06g025740, Sopen09g027490, Sopen09g010430, Sopen10g035280, Sopen02g026800, Sopen01g027090, Sopen01g018790, Sopen07g011120, Sopen06g031100, Sopen06g002750, Sopen05g014730, Sopen10g013750, Sopen09g009990, Sopen11g030820, Sopen11g016850, Sopen09g033600, Sopen10g009320, Sopen06g025330, Sopen05g020200, Sopen10g023020, Sopen03g018970,
Sopen12g014130, Sopen12g014830, Sopen01g043260, Sopen08g016760, Sopen02g010060, Sopen07g031920, Sopen01g017520, Sopen10g034210, Sopen12g010870, Sopen05g012040, Sopen01g010180, Sopen07g016070, Sopen07g008430, Sopen04g003460, Sopen01g019810, Sopen05g023150, Sopen01g037420, Sopen09g013820, Sopen06g025540, Sopen07g025670, Sopen01g046170, Sopen06g028020, Sopen04g014970, Sopen08g006120, Sopen08g030580,
Sopen01g018800, Sopen01g016160, Sopen03g010460, Sopen06g006650, Sopen01g012450, Sopen12g030880, Sopen00g002560, Sopen04g015560, Sopen10g034860, Sopen09g014980, Sopen09g021530, Sopen08g025530, Sopen03g011280, Sopen12g012720, Sopen10g012770, Sopen02g003920, Sopen02g017030, Sopen11g005390, Sopen05g013910, Sopen04g026220, Sopen11g028490, Sopen00g013830, Sopen06g016010, Sopen01g013410, Sopen06g019840,
Sopen05g004580, Sopen01g022710, Sopen09g002080, Sopen00g005220, Sopen12g030240, Sopen10g027190, Sopen04g010850, Sopen10g021970, Sopen07g032710, Sopen02g003810, Sopen01g011780, Sopen07g007200, Sopen09g012250, Sopen09g018960, Sopen10g018820, Sopen10g003770, Sopen01g010690, Sopen02g018050, Sopen04g021160, Sopen09g014020, Sopen05g012840, Sopen03g014730, Sopen07g021870, Sopen02g008690, Sopen01g015380,
Sopen12g012210, Sopen02g008880, Sopen03g015700, Sopen11g025340, Sopen01g037330, Sopen07g016470, Sopen00g005590, Sopen07g017520, Sopen11g013470, Sopen09g018310, Sopen12g029960, Sopen10g031250, Sopen07g011510, Sopen08g025800, Sopen03g019060, Sopen02g007200, Sopen06g026820, Sopen12g017370, Sopen12g032160, Sopen00g001470, Sopen02g037370, Sopen09g019620, Sopen09g019070, Sopen10g009760, Sopen06g030960,
Sopen02g033410, Sopen12g026440, Sopen07g016430, Sopen07g018080, Sopen09g015610, Sopen01g001640, Sopen09g007000, Sopen04g016740, Sopen08g017760, Sopen02g032600, Sopen01g019760, Sopen01g043950, Sopen01g032810, Sopen02g005610, Sopen09g001620, Sopen03g030330, Sopen01g016570, Sopen07g022200, Sopen04g029430, Sopen09g013500, Sopen06g031760, Sopen01g011880, Sopen05g012860, Sopen02g026010, Sopen09g013220,
Sopen11g004040, Sopen08g004380, Sopen11g015770, Sopen00g012430, Sopen06g014260, Sopen03g013540, Sopen04g030540, Sopen00g009780, Sopen04g010960, Sopen07g022820, Sopen06g016210, Sopen01g003250, Sopen01g004580, Sopen10g024340, Sopen07g015540, Sopen07g026860, Sopen07g017710, Sopen08g006590, Sopen02g008180, Sopen08g009940, Sopen06g018390, Sopen08g010370, Sopen10g013240, Sopen12g011520, Sopen08g011830,
Sopen12g026040, Sopen12g005020, Sopen03g005740, Sopen11g010150, Sopen05g025690, Sopen11g003570, Sopen10g011650, Sopen09g024630, Sopen01g017930, Sopen11g023320, Sopen09g012410, Sopen07g010110, Sopen01g031630, Sopen07g023190, Sopen02g022310, Sopen09g021960, Sopen10g017950, Sopen11g002280, Sopen04g012900, Sopen11g017670, Sopen07g011930, Sopen09g015700, Sopen09g014890, Sopen04g013450, Sopen00g002490,
Sopen11g006290, Sopen01g050910, Sopen11g029490, Sopen09g020020, Sopen02g030450, Sopen07g009770, Sopen06g028320, Sopen09g014500, Sopen01g034810, Sopen07g033400, Sopen07g027370, Sopen02g016290, Sopen03g022390, Sopen03g012810, Sopen06g005540, Sopen06g010560, Sopen07g019040, Sopen04g009100, Sopen06g013060, Sopen01g022050, Sopen02g001540, Sopen12g015530, Sopen06g007800, Sopen01g030840, Sopen03g002200,
Sopen01g040410, Sopen10g009150, Sopen07g004630, Sopen08g014660, Sopen05g007720, Sopen10g017830, Sopen07g018350, Sopen07g016120, Sopen04g001210, Sopen08g030920, Sopen04g035210, Sopen09g028570, Sopen09g010110, Sopen01g014120, Sopen02g009150, Sopen03g003470, Sopen08g026340, Sopen03g012440, Sopen01g042850, Sopen10g033730, Sopen01g019040, Sopen01g044600, Sopen09g004250, Sopen01g013950, Sopen12g006020,
Sopen12g020820, Sopen00g004690, Sopen02g015580, Sopen04g035320, Sopen04g015020, Sopen11g019660, Sopen06g008400, Sopen01g007370, Sopen03g035700, Sopen02g017340, Sopen05g001890, Sopen09g023410, Sopen12g028650, Sopen07g006800, Sopen12g012370, Sopen04g012280, Sopen10g028540, Sopen01g012810, Sopen03g002960, Sopen06g034120, Sopen08g027710, Sopen05g026160, Sopen08g017610, Sopen00g010760, Sopen05g034050,
Sopen08g015870, Sopen09g010260, Sopen07g012610, Sopen10g016000, Sopen12g027660, Sopen09g022840, Sopen01g023240, Sopen03g021070, Sopen05g021730, Sopen11g015000, Sopen04g033590, Sopen01g042510, Sopen06g033480, Sopen02g008600, Sopen11g006650, Sopen01g032590, Sopen07g004890, Sopen03g038420, Sopen09g019440, Sopen09g021420, Sopen11g005260, Sopen01g003280, Sopen04g005760, Sopen08g023150, Sopen01g050920,
Sopen01g036270, Sopen10g007020, Sopen07g008570, Sopen05g008120, Sopen11g017890, Sopen05g020630, Sopen07g024860, Sopen01g017700, Sopen12g009480, Sopen12g026230, Sopen11g018440, Sopen10g011220, Sopen01g010700, Sopen11g025410, Sopen06g017390, Sopen09g029850, Sopen01g007990, Sopen06g011830, Sopen07g034060, Sopen09g004030, Sopen04g011980, Sopen01g012880, Sopen10g032260, Sopen00g007340, Sopen04g003990,
Sopen01g026640, Sopen07g004640, Sopen11g028160, Sopen05g018640, Sopen09g001370, Sopen03g017270, Sopen02g001620, Sopen01g045430, Sopen02g001470, Sopen05g019320, Sopen07g019460, Sopen11g014320, Sopen03g012800, Sopen08g006020, Sopen11g008970, Sopen11g009030, Sopen10g010950, Sopen08g007140, Sopen06g008540, Sopen05g018530, Sopen08g014460, Sopen09g001450, Sopen02g004590, Sopen11g007920, Sopen02g019720,
Sopen07g026440, Sopen10g029110, Sopen09g005110, Sopen06g002180, Sopen08g017550, Sopen02g012600, Sopen12g034890, Sopen03g032940, Sopen01g035860, Sopen10g022730, Sopen07g016440, Sopen01g030850, Sopen03g003090, Sopen05g020750, Sopen05g011960, Sopen01g012080, Sopen12g009860, Sopen10g023470, Sopen05g021990, Sopen06g025840, Sopen01g049820, Sopen10g003160, Sopen12g010520, Sopen10g024710, Sopen02g014830,
Sopen06g020450, Sopen03g004360, Sopen03g005410, Sopen10g031630, Sopen10g006690, Sopen11g021410, Sopen03g011270, Sopen10g026460, Sopen12g027950, Sopen12g024870, Sopen10g030650, Sopen03g038110, Sopen11g015800, Sopen12g029650, Sopen10g015230, Sopen11g004760, Sopen09g023670, Sopen04g014290, Sopen05g011760, Sopen03g041750, Sopen07g026160, Sopen09g023390, Sopen05g019970, Sopen09g011090, Sopen06g004910,
Sopen07g012490, Sopen01g024780, Sopen05g028840, Sopen09g019940, Sopen09g012890, Sopen00g012290, Sopen05g010230, Sopen07g006530, Sopen05g011520, Sopen04g006080, Sopen06g004650, Sopen03g039510, Sopen03g039140, Sopen03g027590, Sopen02g010750, Sopen07g019840, Sopen09g030180, Sopen07g034530, Sopen02g012300, Sopen12g031830, Sopen07g024570, Sopen06g030970, Sopen12g007810, Sopen05g017060, Sopen06g003980,
Sopen04g005580, Sopen10g029900, Sopen00g005650, Sopen05g012710, Sopen04g011500, Sopen05g014960, Sopen09g023490, Sopen00g006820, Sopen01g030330, Sopen00g004370, Sopen05g026490, Sopen09g031080, Sopen12g012270, Sopen02g002350, Sopen07g020480, Sopen01g004460, Sopen08g013400, Sopen10g020670, Sopen04g012170, Sopen06g023150, Sopen05g017230, Sopen00g004500, Sopen01g048850, Sopen03g010770, Sopen00g001140,
Sopen03g017490, Sopen12g014050, Sopen09g019080, Sopen12g012290, Sopen12g030510, Sopen05g007240, Sopen09g008410, Sopen09g003890, Sopen05g031290, Sopen00g003090, Sopen01g014480, Sopen03g003460, Sopen10g026670, Sopen00g001370, Sopen02g001410, Sopen05g014630, Sopen06g003420, Sopen09g014540, Sopen02g006360, Sopen11g025910, Sopen03g004090, Sopen07g005910, Sopen10g021920, Sopen11g012140, Sopen06g002740,
Sopen03g011210, Sopen05g024260, Sopen12g019990, Sopen04g009720, Sopen10g007600, Sopen12g025590, Sopen11g013940, Sopen01g025720, Sopen07g028290, Sopen01g039100, Sopen07g018490, Sopen01g038370, Sopen08g016690, Sopen03g010290, Sopen09g025270, Sopen01g037080, Sopen12g032950, Sopen01g026770, Sopen09g030210, Sopen07g013590, Sopen08g009480, Sopen04g019120, Sopen06g003360, Sopen07g006170, Sopen00g002480,
Sopen02g001270, Sopen11g022310, Sopen08g022700, Sopen01g013060, Sopen07g005260, Sopen03g040680, Sopen00g001160, Sopen03g008580, Sopen01g011570, Sopen06g035900, Sopen03g028250, Sopen03g017520, Sopen12g015650, Sopen01g024360, Sopen06g011650, Sopen09g028720, Sopen01g007350, Sopen01g043340, Sopen08g013820, Sopen11g008660, Sopen01g015540, Sopen04g034030, Sopen11g028040, Sopen09g018650, Sopen07g033130,
Sopen06g016930, Sopen00g005980, Sopen00g005660, Sopen05g007730, Sopen06g023890, Sopen06g024200, Sopen11g014330, Sopen12g008970, Sopen11g020100, Sopen11g010380, Sopen05g030070, Sopen05g012850, Sopen12g014090, Sopen10g014670, Sopen04g009480, Sopen06g031590, Sopen01g043420, Sopen04g002630, Sopen01g043900, Sopen06g018940, Sopen08g008150, Sopen05g025260, Sopen04g003710, Sopen01g013200, Sopen11g010410,
Sopen04g012850, Sopen12g004310, Sopen09g009440, Sopen08g029450, Sopen04g028370, Sopen09g028690, Sopen04g007930, Sopen10g026640, Sopen04g009090, Sopen08g013900, Sopen11g026380, Sopen09g015100, Sopen03g027990, Sopen01g036510, Sopen01g026930, Sopen06g033600, Sopen06g015910, Sopen05g010940, Sopen00g013910, Sopen08g001400, Sopen11g008470, Sopen09g015010, Sopen03g013460, Sopen09g010560, Sopen08g022660,
Sopen10g034740, Sopen07g010740, Sopen03g033110, Sopen01g050410, Sopen05g022760, Sopen06g021330, Sopen07g011720, Sopen04g017800, Sopen12g028120, Sopen10g032760, Sopen05g009900, Sopen04g017600, Sopen05g003410, Sopen11g005560, Sopen10g016790, Sopen12g010760, Sopen09g027030, Sopen06g030370, Sopen03g036420, Sopen01g040500, Sopen05g011820, Sopen07g013460, Sopen10g010400, Sopen07g011610, Sopen02g013700,
Sopen04g009740, Sopen03g027380, Sopen11g008670, Sopen08g024350, Sopen08g004620, Sopen10g030790, Sopen03g039600, Sopen07g006270, Sopen00g007930, Sopen06g007860, Sopen08g011280, Sopen01g005630, Sopen00g001810, Sopen08g015680, Sopen03g031690, Sopen08g016570, Sopen00g001220, Sopen02g004030, Sopen10g029590, Sopen03g023850, Sopen07g006550, Sopen05g012940, Sopen05g013680, Sopen01g026440, Sopen00g004020,
Sopen09g007600, Sopen05g032250, Sopen00g001310, Sopen03g012310, Sopen02g038150, Sopen10g028380, Sopen02g007460, Sopen07g029730, Sopen12g011600, Sopen04g010210, Sopen01g017000, Sopen06g024360, Sopen07g023570, Sopen01g040310, Sopen10g029570, Sopen05g016210, Sopen02g007400, Sopen05g013890, Sopen10g012980, Sopen04g016470, Sopen07g014690, Sopen06g004920, Sopen12g010510, Sopen03g015730, Sopen10g016470,
Sopen01g002190, Sopen07g019710, Sopen01g019220, Sopen01g020710, Sopen09g005060, Sopen09g023850, Sopen11g010960, Sopen05g016330, Sopen04g003210, Sopen01g040320, Sopen04g016010, Sopen04g027480, Sopen02g039220, Sopen01g053710, Sopen03g003450, Sopen11g017860, Sopen01g025780, Sopen12g005560, Sopen00g012210, Sopen06g012510, Sopen12g026580, Sopen03g018350, Sopen09g001690, Sopen08g017630, Sopen00g006790,
Sopen01g028740, Sopen12g025160, Sopen01g011210, Sopen05g017640, Sopen05g023770, Sopen10g003050, Sopen07g009070, Sopen03g026870, Sopen01g002780, Sopen09g013190, Sopen06g025810, Sopen07g028570, Sopen12g033110, Sopen08g017160, Sopen01g048410, Sopen08g008580, Sopen05g008350, Sopen12g007130, Sopen01g010290, Sopen09g029950, Sopen00g012420, Sopen04g004260, Sopen07g029470, Sopen01g026250, Sopen06g007420,
Sopen02g010460, Sopen02g034450, Sopen01g020550, Sopen03g040140, Sopen09g011510, Sopen01g012150, Sopen05g017700, Sopen03g038320, Sopen10g032850, Sopen09g023020, Sopen00g005330, Sopen07g024880, Sopen10g029860, Sopen01g025040, Sopen09g027020, Sopen07g031870, Sopen01g027570, Sopen07g026980, Sopen11g021780, Sopen12g014710, Sopen10g021780, Sopen01g025710, Sopen00g009330, Sopen09g023380, Sopen01g013930,
Sopen02g017220, Sopen05g006540, Sopen01g010470, Sopen01g023540, Sopen04g020750, Sopen01g041360, Sopen10g008320, Sopen11g007890, Sopen06g007630, Sopen10g028370, Sopen11g014690, Sopen04g026210, Sopen12g010000, Sopen04g014860, Sopen05g003090, Sopen06g024780, Sopen05g008030, Sopen05g015140, Sopen06g030910, Sopen11g016750, Sopen12g018400, Sopen00g009240, Sopen05g012240, Sopen09g010100, Sopen02g039040,
Sopen07g021690, Sopen02g023200, Sopen08g010620, Sopen08g010610, Sopen06g029290, Sopen07g020930, Sopen12g013360, Sopen12g027160, Sopen10g026580, Sopen08g002380, Sopen03g013800, Sopen06g029710, Sopen03g016980, Sopen01g033590, Sopen06g034910, Sopen11g024640, Sopen07g011640, Sopen07g019830, Sopen12g003300, Sopen07g033640, Sopen00g005340, Sopen07g028830, Sopen01g002370, Sopen10g012250, Sopen11g002790,
Sopen11g020890, Sopen02g008850, Sopen08g017600, Sopen11g017410, Sopen07g007670, Sopen06g002430, Sopen05g025740, Sopen08g031590, Sopen12g012280, Sopen06g008430, Sopen04g025250, Sopen08g025580, Sopen11g010370, Sopen05g031560
